CCNH: predicted functional interactions
Reactome functional interaction network. Organism: Homo sapiens.

- CCNH has a predicted functional interaction (classifier score) with CCNC (0.92), MED10 (0.91), MED11 (0.94), MED14 (0.96), MED16 (0.94), MED17 (0.94), MED18 (0.91), MED19 (0.94), MED20 (0.94), MED21 (0.91), MED22 (0.91), MED23 (0.94), MED27 (0.91), MED29 (0.91), MED31 (0.96), MED4 (0.94), MED6 (0.96), MED8 (0.94).